# Non-alcoholic fatty liver disease - Eulemur rufifrons (Bennett's brown lemur)
KEGG pathway eruf04932
Organism: Eulemur rufifrons (Bennett's brown lemur) (Eukaryotes > Animals > Mammals > Primates)
Projected from a reference pathway through KEGG orthologs, so not all of it need apply to this organism.
Only part of this genome's gene assignments is listed here.
Class: Human Diseases > Endocrine and metabolic disease

[Interactions and regulation (reference wiring, genes placed by orthology)]
  TNF activates TNFRSF1A.
  TNFRSF1A indirectly activates NFKB1/RELA.
  NFKB1/RELA induces expression of IL6.
  IL6 activates IL6R.
  IL6R indirectly induces expression of SOCS3.
  SOCS3 inhibits IRS1/IRS2.
  IRS1/IRS2 activates PIK3CA group (PIK3CA, PIK3CB, PIK3CD, PIK3R2, PIK3R1, 138390622 [PIK3R1_2_3]).
  PIK3CA group indirectly activates AKT2/AKT3/AKT1.
  AKT2/AKT3/AKT1 inhibits GSK3A/GSK3B by phosphorylation.
  INS activates INSR.
  INSR activates IRS1/IRS2.
  LEP activates LEPR.
  LEPR indirectly activates PRKAA2 group (PRKAA2, PRKAA1, PRKAB2, PRKAB1, PRKAG2, PRKAG3, PRKAG1).
  D-Glucose activates MLX/MLXIPL/MLXIP.
  MLX/MLXIPL/MLXIP induces expression of PKLR.
  NR1H3 binds RXRA.
  The complex of NR1H3 + RXRA induces expression of SREBF1.
  ADIPOQ activates ADIPOR1/ADIPOR2.
  ADIPOQ indirectly activates PPARA.
  ADIPOR1/ADIPOR2 indirectly activates PRKAA2 group.
  PPARA binds RXRA.
  Fatty acid indirectly activates PPARA, CDC42, RAC1, TNF, ERN1 and EIF2AK3.
  Fatty acid activates FASLG.
  TNF indirectly activates MAPK8/MAPK9/MAPK10.
  MAPK8/MAPK9/MAPK10 activates ITCH by phosphorylation.
  ITCH indirectly activates CASP8.
  CASP8 activates BID.
  RAC1 activates MAP3K11.
  MAP3K11 indirectly activates MAPK8/MAPK9/MAPK10.
  MAPK8/MAPK9/MAPK10 activates FOS/JUN.
  CDC42 activates MAP3K11.
  EIF2AK3 phosphorylates EIF2S1.
  EIF2S1 activates ATF4/138376966 [ATF4].
  ATF4/138376966 [ATF4] activates DDIT3.
  DDIT3 activates BCL2L11.
  BCL2L11 activates BAX.
  ERN1 activates TRAF2 and XBP1.
  XBP1 induces expression of CEBPA.
  TRAF2 activates MAP3K5 and IKBKB.
  MAP3K5 activates MAPK8/MAPK9/MAPK10.
  IKBKB activates NFKB1/RELA.
  NFKB1/RELA induces expression of IL1B and TNF.
  FASLG activates FAS.
  FAS indirectly activates CASP8.

[Genes]
  SDHA (138398396): succinate dehydrogenase (ubiquinone) flavoprotein subunit [K00234; EC 1.3.5.1]
  SDHB (138390477): succinate dehydrogenase (ubiquinone) iron-sulfur subunit [K00235; EC 1.3.5.1]
  SDHC (138389820): succinate dehydrogenase (ubiquinone) cytochrome b560 subunit [K00236]
  138398071: succinate dehydrogenase (ubiquinone) cytochrome b560 subunit [K00236]
  SDHD (138383826): succinate dehydrogenase (ubiquinone) membrane anchor subunit [K00237]
  UQCRFS1 (138374369): ubiquinol-cytochrome c reductase iron-sulfur subunit [K00411; EC 7.1.1.8]
  CYC1 (138381562): ubiquinol-cytochrome c reductase cytochrome c1 subunit [K00413]
  UQCRC1 (138386877): ubiquinol-cytochrome c reductase core subunit 1 [K00414]
  UQCRC2 (138394647): ubiquinol-cytochrome c reductase core subunit 2 [K00415]
  UQCRH (138389491): ubiquinol-cytochrome c reductase subunit 6 [K00416]
  UQCRQ (138393030): ubiquinol-cytochrome c reductase subunit 8 [K00418]
  UQCR10 (138401547): ubiquinol-cytochrome c reductase subunit 9 [K00419]
  PIK3CA (138386476): phosphatidylinositol-4,5-bisphosphate 3-kinase catalytic subunit alpha/beta/delta [K00922; EC 2.7.1.153]
  PIK3CB (138386643): phosphatidylinositol-4,5-bisphosphate 3-kinase catalytic subunit alpha/beta/delta [K00922; EC 2.7.1.153]
  PIK3CD (138390436): phosphatidylinositol-4,5-bisphosphate 3-kinase catalytic subunit alpha/beta/delta [K00922; EC 2.7.1.153]
  BAX (138374713): apoptosis regulator BAX [K02159]
  CASP3 (138399057): caspase 3 [K02187; EC 3.4.22.56]
  COX4I1 (138374015): cytochrome c oxidase subunit 4 [K02263]
  COX4I2 (138401193): cytochrome c oxidase subunit 4 [K02263]
  COX5A (138374462): cytochrome c oxidase subunit 5a [K02264]
  138396955: cytochrome c oxidase subunit 5B, mitochondrial [K02265]
  COX5B (138399885): cytochrome c oxidase subunit 5B, mitochondrial [K02265]
  COX6A2 (138394550): cytochrome c oxidase subunit 6a [K02266]
  COX6A1 (138401713): cytochrome c oxidase subunit 6a [K02266]
  COX6B1 (138374692): cytochrome c oxidase subunit 6b [K02267]
  COX6B2 (138375005): cytochrome c oxidase subunit 6b [K02267]
  COX6C (138381722): cytochrome c oxidase subunit 6c [K02268]
  COX7A1 (138374867): cytochrome c oxidase subunit 7a [K02270]
  COX7A2 (138395461): cytochrome c oxidase subunit 7a [K02270]
  COX7A2L (138399700): cytochrome c oxidase subunit 7a [K02270]
  COX7B (138378274): cytochrome c oxidase subunit 7b [K02271]
  COX7C (138398188): cytochrome c oxidase subunit 7c [K02272]
  COX8C (138380815): cytochrome c oxidase subunit 8 [K02273]
  NFKB1 (138394013): nuclear factor NF-kappa-B p105 subunit [K02580]
  PIK3R2 (138388382): phosphoinositide-3-kinase regulatory subunit alpha/beta/delta [K02649]
  138390622: phosphoinositide-3-kinase regulatory subunit alpha/beta/delta [K02649]
  PIK3R1 (138398271): phosphoinositide-3-kinase regulatory subunit alpha/beta/delta [K02649]
  GSK3B (138387912): glycogen synthase kinase 3 beta [K03083; EC 2.7.11.26]
  TNF (138395379): tumor necrosis factor superfamily, member 2 [K03156]
  TNFRSF1A (138397212): tumor necrosis factor receptor superfamily member 1A [K03158]
  TRAF2 (138388576): TNF receptor-associated factor 2 [K03173; EC 2.3.2.27]
  EIF2S1 (138380691): translation initiation factor 2 subunit 1 [K03237]
  NDUFS1 (138383269): NADH dehydrogenase (ubiquinone) Fe-S protein 1 [K03934; EC 7.1.1.2]
  NDUFS2 (138390748): NADH dehydrogenase (ubiquinone) Fe-S protein 2 [K03935; EC 7.1.1.2]
  NDUFS3 (138385276): NADH dehydrogenase (ubiquinone) Fe-S protein 3 [K03936; EC 7.1.1.2]
  NDUFS4 (138398183): NADH dehydrogenase (ubiquinone) Fe-S protein 4 [K03937]
  138375271: NADH dehydrogenase (ubiquinone) Fe-S protein 5 [K03938]
  NDUFS5 (138389399): NADH dehydrogenase (ubiquinone) Fe-S protein 5 [K03938]
  NDUFS6 (138397933): NADH dehydrogenase (ubiquinone) Fe-S protein 6 [K03939]
  NDUFS8 (138385399): NADH dehydrogenase (ubiquinone) Fe-S protein 8 [K03941; EC 7.1.1.2]
  NDUFV1 (138384675): NADH dehydrogenase (ubiquinone) flavoprotein 1 [K03942; EC 7.1.1.2]
  NDUFV2 (138383392): NADH dehydrogenase (ubiquinone) flavoprotein 2 [K03943; EC 7.1.1.2]
  NDUFV3 (138386062): NADH dehydrogenase (ubiquinone) flavoprotein 3 [K03944]
  NDUFA2 (138392915): NADH dehydrogenase (ubiquinone) 1 alpha subcomplex subunit 2 [K03946]
  NDUFA3 (138374853): NADH dehydrogenase (ubiquinone) 1 alpha subcomplex subunit 3 [K03947]
  NDUFA5 (138377231): NADH dehydrogenase (ubiquinone) 1 alpha subcomplex subunit 5 [K03949]
  NDUFA6 (138396914): NADH dehydrogenase (ubiquinone) 1 alpha subcomplex subunit 6 [K03950]
  NDUFA8 (138387534): NADH dehydrogenase (ubiquinone) 1 alpha subcomplex subunit 8 [K03952]
  NDUFA9 (138396528): NADH dehydrogenase (ubiquinone) 1 alpha subcomplex subunit 9 [K03953]
  NDUFA10 (138381317): NADH dehydrogenase (ubiquinone) 1 alpha subcomplex subunit 10 [K03954]
  138391321: NADH dehydrogenase (ubiquinone) 1 alpha/beta subcomplex 1, acyl-carrier protein [K03955]
  NDUFAB1 (138394237): NADH dehydrogenase (ubiquinone) 1 alpha/beta subcomplex 1, acyl-carrier protein [K03955]
  NDUFB1 (138380802): NADH dehydrogenase (ubiquinone) 1 beta subcomplex subunit 1 [K03957]
  NDUFB2 (138376849): NADH dehydrogenase (ubiquinone) 1 beta subcomplex subunit 2 [K03958]
  NDUFB3 (138383732): NADH dehydrogenase (ubiquinone) 1 beta subcomplex subunit 3 [K03959]
  NDUFB5 (138386469): NADH dehydrogenase (ubiquinone) 1 beta subcomplex subunit 5 [K03961]
  NDUFB7 (138389112): NADH dehydrogenase (ubiquinone) 1 beta subcomplex subunit 7 [K03963]
  138400334: NADH dehydrogenase (ubiquinone) 1 beta subcomplex subunit 7 [K03963]
  NDUFB8 (138376084): NADH dehydrogenase (ubiquinone) 1 beta subcomplex subunit 8 [K03964]
  NDUFB9 (138381640): NADH dehydrogenase (ubiquinone) 1 beta subcomplex subunit 9 [K03965]
  NDUFB10 (138394384): NADH dehydrogenase (ubiquinone) 1 beta subcomplex subunit 10 [K03966]
  NDUFC1 (138399160): NADH dehydrogenase (ubiquinone) 1 subunit C1 [K03967]
  NDUFC2 (138383972): NADH dehydrogenase (ubiquinone) 1 subunit C2 [K03968]
  138376966: cyclic AMP-dependent transcription factor ATF-4 [K04374]
  ATF4 (138396412): cyclic AMP-dependent transcription factor ATF-4 [K04374]
  FOS (138380739): proto-oncogene protein c-fos [K04379]
  FASLG (138389766): tumor necrosis factor ligand superfamily member 6 [K04389]
  FAS (138376235): tumor necrosis factor receptor superfamily member 6 [K04390]
  RAC1 (138394525): Ras-related C3 botulinum toxin substrate 1 [K04392]
  CDC42 (138389216): cell division control protein 42 [K04393]
  CASP7 (138375974): caspase 7 [K04397; EC 3.4.22.60]
  CASP8 (138393775): caspase 8 [K04398; EC 3.4.22.61]
  MAP3K11 (138385336): mitogen-activated protein kinase kinase kinase 11 [K04419; EC 2.7.11.25]
  MAP3K5 (138395142): mitogen-activated protein kinase kinase kinase 5 [K04426; EC 2.7.11.25]
  MAPK8 (138375976): mitogen-activated protein kinase 8/9/10 (c-Jun N-terminal kinase) [K04440; EC 2.7.11.24]
  MAPK9 (138383512): mitogen-activated protein kinase 8/9/10 (c-Jun N-terminal kinase) [K04440; EC 2.7.11.24]
  MAPK10 (138393970): mitogen-activated protein kinase 8/9/10 (c-Jun N-terminal kinase) [K04440; EC 2.7.11.24]
  MAPK13 (138395244): p38 MAP kinase [K04441; EC 2.7.11.24]
  MAPK14 (138395533): p38 MAP kinase [K04441; EC 2.7.11.24]
  MAPK11 (138396253): p38 MAP kinase [K04441; EC 2.7.11.24]
  MAPK12 (138397578): p38 MAP kinase [K04441; EC 2.7.11.24]
  JUN (138389557): transcription factor AP-1 [K04448]
  DDIT3 (138396341): DNA damage-inducible transcript 3 [K04452]
  AKT2 (138374757): RAC serine/threonine-protein kinase [K04456; EC 2.7.11.1]
  AKT3 (138393399): RAC serine/threonine-protein kinase [K04456; EC 2.7.11.1]
  AKT1 (138396936): RAC serine/threonine-protein kinase [K04456; EC 2.7.11.1]
  IL1B (138399932): interleukin 1 beta [K04519]
  INS (138385441): insulin [K04526]
  INSR (138390475): insulin receptor [K04527; EC 2.7.10.1]
  SOCS3 (138391782): suppressor of cytokine signaling 3 [K04696]
  BID (138396792): BH3 interacting domain death agonist [K04726]
  RELA (138385332): transcription factor p65 [K04735]
  IL6R (138390810): interleukin 6 receptor [K05055]
  LEPR (138389582): leptin receptor [K05062]
  IL6 (138376969): interleukin 6 [K05405]
  LEP (138377353): leptin [K05424]
  ITCH (138401253): E3 ubiquitin-protein ligase Itchy [K05632; EC 2.3.2.26]
  IRS2 (138382946): insulin receptor substrate 2 [K07187]
  SREBF1 (138391868): sterol regulatory element-binding transcription factor 1 [K07197]
  PRKAA2 (138390661): 5'-AMP-activated protein kinase, catalytic alpha subunit [K07198; EC 2.7.11.31]
  PRKAA1 (138397851): 5'-AMP-activated protein kinase, catalytic alpha subunit [K07198; EC 2.7.11.31]
  PRKAB2 (138390071): 5'-AMP-activated protein kinase, regulatory beta subunit [K07199]
  PRKAB1 (138401438): 5'-AMP-activated protein kinase, regulatory beta subunit [K07199]
  PRKAG2 (138377205): 5'-AMP-activated protein kinase, regulatory gamma subunit [K07200]
  PRKAG3 (138382503): 5'-AMP-activated protein kinase, regulatory gamma subunit [K07200]
  PRKAG1 (138396374): 5'-AMP-activated protein kinase, regulatory gamma subunit [K07200]
  IKBKB (138393648): inhibitor of nuclear factor kappa-B kinase subunit beta [K07209; EC 2.7.11.10]
  PPARA (138397165): peroxisome proliferator-activated receptor alpha [K07294]
  ADIPOQ (138386415): adiponectin [K07296]
  ADIPOR1 (138375838): adiponectin receptor [K07297]
  ADIPOR2 (138397530): adiponectin receptor [K07297]
  CYP2E1 (138376314): cytochrome P450 family 2 subfamily E1 [K07415; EC 1.14.14.-]
  RXRA (138388547): retinoid X receptor alpha [K08524]
  PPARG (138392975): peroxisome proliferator-activated receptor gamma [K08530]
  NR1H3 (138385270): liver X receptor alpha [K08536]
  GSK3A (138374513): glycogen synthase kinase 3 alpha [K08822; EC 2.7.11.26]
  ERN1 (138392196): serine/threonine-protein kinase/endoribonuclease IRE1 [K08852; EC 2.7.11.1, 3.1.26.-]
  EIF2AK3 (138399541): eukaryotic translation initiation factor 2-alpha kinase 3 [K08860; EC 2.7.11.1]
  XBP1 (138401566): X box-binding protein 1 [K09027]
  CEBPA (138375017): CCAAT/enhancer binding protein (C/EBP), alpha [K09055]
  MLX (138392146): MAX-like protein X [K09113]
  MLXIPL (138394392): MAX-like protein X [K09113]
  MLXIP (138401701): MAX-like protein X [K09113]
  CXCL8 (138374696): interleukin 8 [K10030]
  NDUFB11 (138378164): NADH dehydrogenase (ubiquinone) 1 beta subcomplex subunit 11 [K11351]
  NDUFA12 (138396748): NADH dehydrogenase (ubiquinone) 1 alpha subcomplex subunit 12 [K11352]
  NDUFA13 (138399747): NADH dehydrogenase (ubiquinone) 1 alpha subcomplex subunit 13 [K11353]
  PKLR (138390792): pyruvate kinase isozymes R/L [K12406; EC 2.7.1.40]
  TGFB1 (138374428): transforming growth factor beta-1 [K13375]
  IRS1 (138387509): insulin receptor substrate 1 [K16172]
  BCL2L11 (138399882): Bcl-2-like protein 11 [K16341]
